One subsystem of Path2Models BMID000000141157, a genome-scale metabolic model of Rickettsia africae (strain ESF-5): 2 reactions and 1 gene.
The model assigns no subsystems; reactions are grouped by the KEGG pathway of their KEGG reaction, so a group may be only a fragment of its pathway. Arrows are two-way because the pipeline did not curate directions.

- H2O + cis-beta-D-glucosyl-2-hydroxycinnamate <-> cis-2-coumarate + D-glucopyranose in the intracellular. beta-D-Glucosyl-2-coumarinate glucohydrolase (EC 3.2.1.21), encoded by RAF_ORF0992.
- H2O + coumarin <-> H(+) + cis-2-coumarate in the intracellular. R04999, no gene assigned.

Subsystem: Phenylpropanoid biosynthesis